Metabolic network rhea_RICPR of Rickettsia prowazekii (strain Madrid E): one group of reactions.

- NAD(+) kinase: ADP + NADP(+) + H(+) <=> NAD(+) + ATP [generic compartment 1]. Genes: RP440
- pyruvate, phosphate dikinase: diphosphate + AMP + H(+) + phosphoenolpyruvate <=> ATP + pyruvate + phosphate [generic compartment 1]. Genes: RP492
- tRNA nucleotidyltransferase: tRNA(n) + a ribonucleoside 5'-diphosphate <=> tRNA(n+1) + phosphate [generic compartment 1]. Genes: RP628
- holo-[acyl-carrier-protein] synthase: holo-[ACP] + adenosine 3',5'-bisphosphate <=> apo-[ACP] + CoA [generic compartment 1]. Genes: RP577
- phosphatidate cytidylyltransferase: CTP + a 1,2-diacyl-sn-glycero-3-phosphate <=> diphosphate + a CDP-1,2-diacyl-sn-glycerol [generic compartment 1]. Genes: RP424
- nucleoside-diphosphate kinase: ADP + a ribonucleoside 5'-triphosphate <=> ATP + a ribonucleoside 5'-diphosphate [generic compartment 1]. Genes: RP055
- DNA-directed RNA polymerase: RNA(n) + a ribonucleoside 5'-triphosphate <=> diphosphate + RNA(n+1) [generic compartment 1]. Genes: RP635 or RP140 or RP141 or RP578
- polyribonucleotide nucleotidyltransferase: RNA(n) + a ribonucleoside 5'-diphosphate <=> RNA(n+1) + phosphate [generic compartment 1]. Genes: RP504
- DNA-directed DNA polymerase: diphosphate + DNA(n+1) <=> DNA(n) + a 2'-deoxyribonucleoside 5'-triphosphate [generic compartment 1]. Genes: RP776 or RP778 or RP732 or HOLA_RICPR or RP872
- 3-deoxy-manno-octulosonate cytidylyltransferase: CTP + 3-deoxy-alpha-D-manno-oct-2-ulosonate <=> diphosphate + CMP-3-deoxy-beta-D-manno-octulosonate [generic compartment 1]. Genes: RP379
- [pyruvate, phosphate dikinase] kinase: N(tele)-phospho-L-histidyl/L-threonyl-[pyruvate, phosphate dikinase] + ADP <=> N(tele)-phospho-L-histidyl/O-phospho-L-threonyl-[pyruvate, phosphate dikinase] + AMP [generic compartment 1]. Genes: RP001
- ([Pyruvate, phosphate dikinase] phosphate) phosphotransferase: N(tele)-phospho-L-histidyl/L-threonyl-[pyruvate, phosphate dikinase] + diphosphate <=> N(tele)-phospho-L-histidyl/O-phospho-L-threonyl-[pyruvate, phosphate dikinase] + phosphate [generic compartment 1]. Genes: RP001
- nucleoside-diphosphate kinase: ADP + a 2'-deoxyribonucleoside 5'-triphosphate <=> ATP + a 2'-deoxyribonucleoside 5'-diphosphate [generic compartment 1]. Genes: RP055
- guanylate kinase: GMP + ATP <=> GDP + ADP [generic compartment 1]. Genes: RP765
- UMP kinase: UDP + ADP <=> UMP + ATP [generic compartment 1]. Genes: RP155
- CDP-diacylglycerol--glycerol-3-phosphate 1-phosphatidyltransferase: CMP + a 1,2-diacyl-sn-glycero-3-phospho-(1'-sn-glycero-3'-phosphate) <=> a CDP-1,2-diacyl-sn-glycerol + sn-glycerol 3-phosphate [generic compartment 1]. Genes: RP049
- (d)CMP kinase: CDP + ADP <=> CMP + ATP [generic compartment 1]. Genes: RP522
- dephospho-CoA kinase: 3'-dephospho-CoA + ATP <=> ADP + CoA + H(+) [generic compartment 1]. Genes: RP731
- phospho-N-acetylmuramoyl-pentapeptide-transferase: UMP + di-trans,octa-cis-undecaprenyl diphospho-N-acetyl-alpha-D-muramoyl-L-alanyl-D-glutamyl-meso-2,6-diaminopimeloyl-D-alanyl-D-alanine <=> di-trans,octa-cis-undecaprenyl phosphate + UDP-N-acetyl-alpha-D-muramoyl-L-alanyl-gamma-D-glutamyl-meso-2,6-diaminopimeloyl-D-alanyl-D-alanine [generic compartment 1]. Genes: RP595
- aspartate kinase: ADP + 4-phospho-L-aspartate <=> L-aspartate + ATP [generic compartment 1]. Genes: RP753
- tetraacyldisaccharide 4'-kinase: ADP + a lipid IVA <=> a lipid A disaccharide + ATP [generic compartment 1]. Genes: RP719
- acetate kinase: ADP + acetyl phosphate <=> ATP + acetate [generic compartment 1]. Genes: RP110
- adenylate kinase: 2 ADP <=> AMP + ATP [generic compartment 1]. Genes: RP638
- (d)CMP kinase: ADP + dCDP <=> ATP + dCMP [generic compartment 1]. Genes: RP522
- dTMP kinase: ADP + dTDP <=> ATP + dTMP [generic compartment 1]. Genes: RP684

Group: Transferases: transferring phosphorus-containing groups (EC 2.7)
